DNA replication - Aminobacter aminovorans
KEGG pathway aak03030
Organism: Aminobacter aminovorans (Prokaryotes > Bacteria > Alphaproteobacteria > Aminobacter)
Derived from the reference map by orthology, which does not show that the pathway is active here.
Class: Genetic Information Processing > Replication and repair

## Genes
AA2016_0797: DNA polymerase III subunit epsilon [K02342; EC 2.7.7.7]
AA2016_2286: Exonuclease RNase T and DNA polymerase III [K02342; EC 2.7.7.7]
AA2016_2819: Putative DNA polymerase/exonuclease [K02342; EC 2.7.7.7]
AA2016_3424: DNA polymerase III subunit alpha [K02337; EC 2.7.7.7]
AA2016_5472: DNA polymerase III subunit gamma/tau [K02343; EC 2.7.7.7]
AA2016_3541: DNA polymerase III subunit delta [K02341; EC 2.7.7.7]
AA2016_0811: hypothetical protein [K02340; EC 2.7.7.7]
AA2016_4522: DNA polymerase III subunit chi [K02339; EC 2.7.7.7]
AA2016_0002: DNA polymerase III subunit beta [K02338; EC 2.7.7.7]
AA2016_4544: DNA helicase [K02314; EC 5.6.2.3]
AA2016_2577: DNA primase [K02316; EC 2.7.7.101]
AA2016_3737: single-stranded DNA-binding protein [K03111]
AA2016_4828: RNaseH ribonuclease [K03469; EC 3.1.26.4]
AA2016_4888: Ribonuclease HII [K03470; EC 3.1.26.4]
AA2016_0291: DNA polymerase I [K02335; EC 2.7.7.7]
AA2016_2818: NAD-dependent DNA ligase LigA [K01972; EC 6.5.1.2]
